RNA processing > pre-mRNA splicing > spliceosome assembly and disassembly > RNA helicase activities > RNA helicase (Prp28)
Medicago truncatula, MapMan bin assignment (PLAZA 5.0)

Identifier: 16.2.7.1.3
Parent bin: RNA processing > pre-mRNA splicing > spliceosome assembly and disassembly > RNA helicase activities

Genes assigned to this bin (2):
- Medtr4g134170
- Medtr6g005320
